Regulon: WRKY15 targets
Species: Arabidopsis thaliana
Database: PlantRegMap
Transcription factor gene: AT2G23320
Family: WRKY
Product: WRKY DNA-binding protein 15
Method: promoter scan with the factor's binding motif, no further support

Genes with the motif in their promoter (543):
ABCA6, ABCG42, ABCI12, ACLA-1, ACO2, ADR1-L1, AGL66, AGP26, ALF5, APRL5, ARF1, ARFD1B, AT1G02405, AT1G02410, AT1G02610, AT1G05085, AT1G05575, AT1G05700, AT1G07470, AT1G07473, AT1G07476, AT1G10180, AT1G10340, AT1G10745, AT1G12030,
AT1G12400, AT1G13470, AT1G13480, AT1G13485, AT1G14820, AT1G14960, AT1G15810, AT1G16225, AT1G16930, AT1G17600, AT1G17610, AT1G18335, AT1G19390, AT1G19430, AT1G20870, AT1G20875, AT1G21670, AT1G22330, AT1G22550, AT1G22570, AT1G23510, AT1G24200, AT1G24240, AT1G25682, AT1G26130,
AT1G27180, AT1G27820, AT1G27890, AT1G28510, AT1G28740, AT1G28750, AT1G28790, AT1G28800, AT1G28830, AT1G28840, AT1G28850, AT1G28860, AT1G28900, AT1G28930, AT1G28940, AT1G28950, AT1G28990, AT1G29179, AT1G30540, AT1G30550, AT1G30720, AT1G30910, AT1G31080, AT1G33250, AT1G33610,
AT1G33612, AT1G33880, AT1G33900, AT1G34040, AT1G34050, AT1G35040, AT1G35250, AT1G35625, AT1G44020, AT1G45015, AT1G45229, AT1G45236, AT1G45238, AT1G45240, AT1G45242, AT1G45246, AT1G48070, AT1G48080, AT1G48220, AT1G49790, AT1G50180, AT1G52000, AT1G52440, AT1G52460, AT1G53325,
AT1G53330, AT1G53350, AT1G53366, AT1G53370, AT1G53610, AT1G53625, AT1G53633, AT1G53635, AT1G54200, AT1G55980, AT1G56540, AT1G58808, AT1G59171, AT1G59950, AT1G61353, AT1G61400, AT1G61460, AT1G61470, AT1G63230, AT1G63530, AT1G63740, AT1G63750, AT1G63860, AT1G64680, AT1G65486,
AT1G66090, AT1G66780, AT1G68470, AT1G69900, AT1G69980, AT1G70185, AT1G70810, AT1G71170, AT1G72060, AT1G72860, AT1G72870, AT1G72950, AT1G76000, AT1G76120, AT1G76220, AT1G77122, AT1G78190, AT2G04090, AT2G04680, AT2G06025, AT2G10537, AT2G14160, AT2G14635, AT2G15327, AT2G16530,
AT2G16595, AT2G19060, AT2G20562, AT2G21480, AT2G21550, AT2G21850, AT2G22030, AT2G22426, AT2G26370, AT2G27590, AT2G27780, AT2G28270, AT2G28770, AT2G28990, AT2G30660, AT2G30840, AT2G32170, AT2G33847, AT2G33890, AT2G33910, AT2G33940, AT2G33970, AT2G35810, AT2G35910, AT2G36255,
AT2G36695, AT2G37120, AT2G37680, AT2G38550, AT2G40113, AT2G40205, AT2G41810, AT2G43220, AT2G45500, AT2G46915, AT3G01730, AT3G01740, AT3G03560, AT3G03570, AT3G04721, AT3G05730, AT3G07510, AT3G09480, AT3G09490, AT3G12040, AT3G12050, AT3G12650, AT3G13228, AT3G13500, AT3G14140,
AT3G14470, AT3G14740, AT3G15357, AT3G17070, AT3G17225, AT3G17460, AT3G18790, AT3G20380, AT3G21990, AT3G22000, AT3G22030, AT3G22053, AT3G22060, AT3G22530, AT3G22850, AT3G23325, AT3G24360, AT3G25400, AT3G25510, AT3G27416, AT3G27420, AT3G27845, AT3G43890, AT3G44400, AT3G44718,
AT3G45180, AT3G45450, AT3G46140, AT3G46170, AT3G46480, AT3G47050, AT3G47543, AT3G47550, AT3G48070, AT3G48420, AT3G49540, AT3G50010, AT3G50190, AT3G50210, AT3G50845, AT3G50860, AT3G51330, AT3G51440, AT3G52105, AT3G52710, AT3G54925, AT3G55410, AT3G57480, AT3G57640, AT3G58600,
AT3G58610, AT3G58960, AT3G59695, AT3G60180, AT3G60790, AT3G62200, AT3G63360, AT4G00955, AT4G01340, AT4G02200, AT4G03460, AT4G08360, AT4G08960, AT4G11393, AT4G11630, AT4G11940, AT4G12010, AT4G13130, AT4G13860, AT4G14165, AT4G14805, AT4G15070, AT4G16162, AT4G16195, AT4G17486,
AT4G17520, AT4G18000, AT4G18460, AT4G18465, AT4G20530, AT4G20540, AT4G20550, AT4G20560, AT4G20570, AT4G20580, AT4G20590, AT4G20600, AT4G20610, AT4G20620, AT4G20630, AT4G20640, AT4G20650, AT4G20670, AT4G20680, AT4G22630, AT4G23500, AT4G23515, AT4G25740, AT4G26550, AT4G28380,
AT4G30150, AT4G32360, AT4G32680, AT4G33620, AT4G34180, AT4G34880, AT4G39560, AT5G04730, AT5G05400, AT5G06190, AT5G06480, AT5G07650, AT5G07770, AT5G08450, AT5G08460, AT5G08690, AT5G09630, AT5G10820, AT5G10830, AT5G11325, AT5G11500, AT5G11880, AT5G13030, AT5G13950, AT5G14020,
AT5G16170, AT5G18160, AT5G18360, AT5G19221, AT5G19230, AT5G20660, AT5G22560, AT5G24940, AT5G25010, AT5G25270, AT5G25440, AT5G25450, AT5G25860, AT5G25970, AT5G27010, AT5G27020, AT5G28295, AT5G28320, AT5G33330, AT5G35510, AT5G35930, AT5G36925, AT5G37210, AT5G38210, AT5G38250,
AT5G38610, AT5G39090, AT5G39250, AT5G39770, AT5G39850, AT5G40510, AT5G40860, AT5G41920, AT5G43960, AT5G44400, AT5G44585, AT5G44910, AT5G46780, AT5G47980, AT5G48440, AT5G48770, AT5G48780, AT5G51180, AT5G51380, AT5G51410, AT5G52815, AT5G53910, AT5G53940, AT5G54370, AT5G55132,
AT5G55600, AT5G55610, AT5G56770, AT5G58720, AT5G59500, AT5G59680, AT5G60320, AT5G60760, AT5G61470, AT5G63040, AT5G64540, AT5G66240, AT5G66390, AT5G66500, ATSAC1B, BIA1, BPEp, CAF1b, Cand6, CARA, CARB, CAT2, CAT8, CBL7, CER2,
CHX17, ckl4, CLL1, CML37, COAB, COPT5, COX19-2, CRK10, CRK11, CRK23, CRK34, CYCD2;1, CYP704A2, CYP705A12, CYP705A13, CYP705A25, CYP705A5, CYP705A8, CYP705A9, CYP71A14, CYP71A20, CYP76C4, CYP81D3, CYT1, DAR6,
DTA4, E2F1, EDA11, EDA3, EDA8, emb1513, emb2739, EMB2744, EMB3127, EMB3137, EMB3144, EMB3147, EML3, ERF53, ERS, FBH1, FH19, FKF1, FLA14, FUR1, GAUT6, GLB3, GLOX1, HAE, HAG2,
HAOX1, HB26, HCEF1, HCF153, HEMG2, HEXO1, HLECRK, HVA22C, ILL3, INT4, IWS1, KAT3, KCS7, LCR39, LECRKA4.1, LHCB3, LOV1, LPA1, LUH, LUL3, MAPKKK14, MC2, MED10A, MEE39, MIR173,
MIR407, MKS1, MLO14, MLO6, MORF4, MOT1, MRPL11, MS2, MVD1, MYB3R-5, NAC062, NADP-ME4, NodGS, NRPD2B, NUDT5, NUDX27, OTP86, PDE149, PDE334, PH1, PHT1;9, PnsL2, POLA2, PP2-A3, PP2-B5,
PPI2, PRL, PROPEP3, PRP40A, PRX52, PSF1, PUP8, RGXT2, RLP13, RLP15, RLP9, RPL12-C, RPM1, RTL1, SAE2, SAG24, SCPL19, SCRL12, SCRL19, SCRL21, SDH2-3, SIG2, sks4, SPT42, SRS2,
SUMO3, SYP42, TI1, TOM22-V, TPR1, TUA4, U2.2, UCP3, UGT71D1, UGT72B3, UMAMIT37, UPS3, UPS5, UXS6, WAKL4, WDR5b, WRKY19, XEG113
